Fatty acid degradation in Pyrobaculum arsenaticum (strain DSM 13514 / JCM 11321)
Subsystem of Path2Models BMID000000141621, a genome-scale metabolic model of Pyrobaculum arsenaticum (strain DSM 13514 / JCM 11321). It holds 21 reactions and 19 genes.
The model assigns no subsystems; reactions are grouped by the KEGG pathway of their KEGG reaction, so a group may be only a fragment of its pathway. Arrows are two-way because the pipeline did not curate directions.

- H(+) + crotonoyl-CoA(4-) + FADH2 <-> H(+) + butanoyl-CoA + FAD in the intracellular. Butanoyl-CoA:oxygen 2-oxidoreductase (EC 1.3.3.6, 1.3.8.1, 1.3.8.7, 1.3.99.-, 1.3.99.2, 1.3.99.3), encoded by PARS_RS02315 [Pars_0456] or PARS_RS10670 [Pars_2103].
- CoA + 3-oxohexanoyl-CoA <-> acetyl-CoA(4-) + butanoyl-CoA in the intracellular. butanoyl-CoA:acetyl-CoA C-butanoyltransferase (EC 2.3.1.155, 2.3.1.16, 2.3.1.9), encoded by PARS_RS01575 [Pars_0309] or PARS_RS02320 [Pars_0457] or PARS_RS05415 [Pars_1071] or PARS_RS04025 [Pars_0795].
- CoA + 3-oxooctanoyl-CoA <-> acetyl-CoA(4-) + hexanoyl-CoA in the intracellular. Hexanoyl-CoA:acetyl-CoA C-acyltransferase (EC 2.3.1.155, 2.3.1.16, 2.3.1.9), encoded by PARS_RS04025 [Pars_0795].
- CoA + 3-oxodecanoyl-CoA <-> acetyl-CoA(4-) + octanoyl-CoA(4-) in the intracellular. Octanoyl-CoA:acetyl-CoA C-acyltransferase (EC 2.3.1.155, 2.3.1.16, 2.3.1.9), encoded by PARS_RS04025 [Pars_0795].
- CoA + 3-oxolauroyl-CoA <-> acetyl-CoA(4-) + decanoyl-CoA in the intracellular. Decanoyl-CoA:acetyl-CoA C-acyltransferase (EC 2.3.1.155, 2.3.1.16, 2.3.1.9), encoded by PARS_RS04025 [Pars_0795].
- CoA + 3-oxotetradecanoyl-CoA <-> acetyl-CoA(4-) + lauroyl-CoA(4-) in the intracellular. Lauroyl-CoA:acetyl-CoA C-acyltransferase (EC 2.3.1.155, 2.3.1.16, 2.3.1.9), encoded by PARS_RS04025 [Pars_0795].
- CoA + 3-oxopalmitoyl-CoA(4-) <-> acetyl-CoA(4-) + myristoyl-CoA(4-) in the intracellular. myristoyl-CoA:acetylCoA C-myristoyltransferase (EC 2.3.1.155, 2.3.1.16, 2.3.1.9), encoded by PARS_RS04025 [Pars_0795].
- CoA + acetoacetyl-CoA(4-) <-> 2 acetyl-CoA(4-) in the intracellular. Acetyl-CoA:acetyl-CoA C-acetyltransferase (EC 2.3.1.16, 2.3.1.9), encoded by PARS_RS01575 [Pars_0309] or PARS_RS02320 [Pars_0457] or PARS_RS05415 [Pars_1071].
- H(+) + myristoyl-CoA(4-) + FAD <-> H(+) + FADH2 + trans-tetradec-2-enoyl-CoA in the intracellular. Tetradecanoyl-CoA:(acceptor) 2,3-oxidoreductase (EC 1.3.3.6, 1.3.8.7, 1.3.8.8, 1.3.8.9, 1.3.99.-, 1.3.99.13, 1.3.99.3), encoded by PARS_RS10670 [Pars_2103].
- H(+) + lauroyl-CoA(4-) + FAD <-> H(+) + FADH2 + trans-dodec-2-enoyl-CoA(4-) in the intracellular. Lauroyl-CoA:(acceptor) 2,3-oxidoreductase (EC 1.3.3.6, 1.3.8.7, 1.3.8.8, 1.3.99.-, 1.3.99.13, 1.3.99.3), encoded by PARS_RS10670 [Pars_2103].
- H(+) + FADH2 + trans-dec-2-enoyl-CoA <-> H(+) + decanoyl-CoA + FAD in the intracellular. Decanoyl-CoA:(acceptor) 2,3-oxidoreductase (EC 1.3.3.6, 1.3.8.7, 1.3.8.8, 1.3.99.-, 1.3.99.13, 1.3.99.3), encoded by PARS_RS10670 [Pars_2103].
- H(+) + octanoyl-CoA(4-) + FAD <-> H(+) + FADH2 + trans-oct-2-enoyl-CoA in the intracellular. Octanoyl-CoA:oxygen 2-oxidoreductase (EC 1.3.3.6, 1.3.8.7, 1.3.8.8, 1.3.99.-, 1.3.99.13, 1.3.99.3), encoded by PARS_RS10670 [Pars_2103].
- H(+) + FADH2 + trans-hex-2-enoyl-CoA <-> H(+) + hexanoyl-CoA + FAD in the intracellular. Hexanoyl-CoA:(acceptor) 2,3-oxidoreductase (EC 1.3.3.6, 1.3.8.1, 1.3.8.7, 1.3.8.8, 1.3.99.-, 1.3.99.13, 1.3.99.2, 1.3.99.3), encoded by PARS_RS02315 [Pars_0456] or PARS_RS10670 [Pars_2103].
- H(+) + palmitoyl-CoA + FAD <-> H(+) + FADH2 + (E)-hexadec-2-enoyl-CoA in the intracellular. Palmitoyl-CoA:oxygen 2-oxidoreductase (EC 1.3.3.6, 1.3.8.7, 1.3.8.8, 1.3.8.9, 1.3.99.-, 1.3.99.13, 1.3.99.3), encoded by PARS_RS10670 [Pars_2103].
- diphosphate(3-) + AMP + palmitoyl-CoA <-> palmitate + CoA + ATP in the intracellular. Palmitate:CoA ligase (AMP-forming) (EC 6.2.1.12, 6.2.1.3), encoded by PARS_RS02310 [Pars_0455].
- H2O + crotonoyl-CoA(4-) <-> (S)-3-hydroxybutanoyl-CoA(4-) in the intracellular. (S)-3-Hydroxybutanoyl-CoA hydro-lyase (EC 4.2.1.-, 4.2.1.116, 4.2.1.17, 4.2.1.55), encoded by PARS_RS02300 [Pars_0453] or MetaCyc_GHGQ_1868_MONOMER.
- H(+) + NADH(2-) + acetoacetyl-CoA(4-) <-> (S)-3-hydroxybutanoyl-CoA(4-) + NAD(+) in the intracellular. (S)-3-Hydroxybutanoyl-CoA:NAD+ oxidoreductase (EC 1.1.1.157, 1.1.1.211, 1.1.1.35), encoded by PARS_RS02300 [Pars_0453].
- H(+) + NADH(2-) + aldehyde <-> NAD(+) + a primary alcohol in the intracellular. primary_alcohol:NAD+ oxidoreductase (EC 1.1.1.1, 1.1.1.71), encoded by PARS_RS02010 [Pars_0396] or PARS_RS02775 [Pars_0547] or PARS_RS07785 [Pars_1545] or MetaCyc_GHGQ_397_MONOMER or MetaCyc_GHGQ_536_MONOMER or MetaCyc_GHGQ_549_MONOMER or MetaCyc_GHGQ_1563_MONOMER or MetaCyc_GHGQ_2149_MONOMER.
- H2O + aldehyde + NAD(+) <-> 2 H(+) + NADH(2-) + fatty acid anion in the intracellular. Aldehyde:NAD+ oxidoreductase (EC 1.2.1.3, 1.2.1.5), encoded by MetaCyc_GHGQ_556_MONOMER.
- H2O + aldehyde + an oxidized electron acceptor <-> H(+) + AH2 + fatty acid anion in the intracellular. aldehyde:acceptor oxidoreductase (EC 1.2.99.3, 1.2.99.6, 1.2.99.7), encoded by MetaCyc_GHGQ_2053_MONOMER.
- H2O + trans-dec-2-enoyl-CoA <-> (S)-3-hydroxydecanoyl-CoA in the intracellular. (S)-Hydroxydecanoyl-CoA hydro-lyase (EC 4.2.1.17, 4.2.1.74), encoded by MetaCyc_GHGQ_1868_MONOMER.

Genes: PARS_RS02315, PARS_RS10670, PARS_RS01575, PARS_RS02320, PARS_RS05415, PARS_RS04025, PARS_RS02010, PARS_RS02775, PARS_RS07785, MetaCyc_GHGQ_397_MONOMER, MetaCyc_GHGQ_536_MONOMER, MetaCyc_GHGQ_549_MONOMER, MetaCyc_GHGQ_1563_MONOMER, MetaCyc_GHGQ_2149_MONOMER, PARS_RS02310, PARS_RS02300, MetaCyc_GHGQ_1868_MONOMER, MetaCyc_GHGQ_2053_MONOMER, MetaCyc_GHGQ_556_MONOMER